Organism: Pelagimonas varians. Proteins placed by automatic annotation (unreviewed entries).

Sub-pathway: phosphatidylethanolamine from CDP-diacylglycerol
Step 2 of 2: phosphatidylserine decarboxylase (EC 4.1.1.65). Genes: psd (PEV8663_03027, A0A238KTB9)
  a 1,2-diacyl-sn-glycero-3-phospho-L-serine + H(+) = a 1,2-diacyl-sn-glycero-3-phosphoethanolamine + CO2 [RHEA:20828]

Pathway: phosphatidylethanolamine biosynthesis (phospholipid metabolism) in Pelagimonas varians.
